Pathway: Tropane, piperidine and pyridine alkaloid biosynthesis - Hyperoodon ampullatus (northern bottlenose whale)
KEGG pathway hamp00960
Organism: Hyperoodon ampullatus (northern bottlenose whale)
Derived from the reference map by orthology, which does not show that the pathway is active here.
Only part of this genome's gene assignments is listed here.
Class: Metabolism > Biosynthesis of other secondary metabolites

## Reactions
Cadaverine => 5-Aminopentanal. Cadaverine + H2O + Oxygen <=> 5-Aminopentanal + Ammonia + Hydrogen peroxide (R06740, EC 1.4.3.21). Catalysed by primary-amine oxidase: AOC2 (307067998), LOC307068141 (307068141), LOC307068387 (307068387).
L-Phenylalanine <=> Phenylpyruvate. L-Phenylalanine + 2-Oxoglutarate <=> Phenylpyruvate + L-Glutamate (R00694, EC 2.6.1.1, 2.6.1.5). Catalysed by tyrosine aminotransferase: TAT (307066597); aspartate aminotransferase, mitochondrial: GOT2 (307067103).
N-Methylputrescine => 1-Methylpyrrolinium. N-Methylputrescine + Oxygen + H+ <=> 1-Methylpyrrolinium + Hydrogen peroxide + Ammonia (R04027, EC 1.4.3.21). Catalysed by primary-amine oxidase: AOC2, LOC307068141, LOC307068387.
